Polypeptide chain elongation in Vreelandella andesensis

Class: Protein biosynthesis. Proteins placed by automatic annotation (unreviewed entries).

Other members. Genes: efp (ELY33_05110, A0A3S1DR63)
